superpathay of heme b biosynthesis from glutamate

Organism: Vitis vinifera
Source: GrapeCyc enzyme list, placed on PMN pathways by enzyme name (computationally predicted pathway/genome database)

Reaction steps:
[tetrapyrrole biosynthesis I (from glutamate)]
1. a tRNAglu + L-glutamate + ATP => an L-glutamyl-[tRNAGlu] + diphosphate + AMP (EC 6.1.1.17; GLURS-RXN)
   no enzyme is linked to this step in the database
2. an L-glutamyl-[tRNAGlu] + NADPH + H+ => (S)-4-amino-5-oxopentanoate + NADP+ + a tRNAglu (EC 1.2.1.70; GLUTRNAREDUCT-RXN)
   enzyme: glutamyl-tRNA reductase, encoded by Vitvi18g00573, Vitvi03g00862, Vitvi06g00917
3. (S)-4-amino-5-oxopentanoate => 5-aminolevulinate (EC 5.4.3.8; GSAAMINOTRANS-RXN)
   enzyme: glutamate-1-semialdehyde aminotransferase, encoded by Vitvi17g00074
4. 2 5-aminolevulinate => H+ + 2 H2O + porphobilinogen (EC 4.2.1.24; PORPHOBILSYNTH-RXN)
   enzyme: porphobilinogen synthase, encoded by Vitvi18g00261
5. 4 porphobilinogen + H2O => preuroporphyrinogen + 4 ammonium (EC 2.5.1.61; OHMETHYLBILANESYN-RXN)
   enzyme: hydroxymethylbilane synthase, encoded by Vitvi04g02288
6. preuroporphyrinogen => uroporphyrinogen-III + H2O (EC 4.2.1.75; UROGENIIISYN-RXN)
   enzyme: uroporphyrinogen-III synthase, encoded by Vitvi18g00835
[heme b biosynthesis I (aerobic)]
7. uroporphyrinogen-III + 4 H+ => coproporphyrinogen III + 4 CO2 (EC 4.1.1.37; UROGENDECARBOX-RXN)
   enzyme: uroporphyrinogen decarboxylase, encoded by Vitvi13g00147, Vitvi19g00107, Vitvi02g01016
8. coproporphyrinogen III + dioxygen + 2 H+ => protoporphyrinogen IX + 2 CO2 + 2 H2O (EC 1.3.3.3; RXN0-1461)
   enzyme: coproporphyrinogen III oxidase, encoded by Vitvi03g01309
9. protoporphyrinogen IX + 3 dioxygen => protoporphyrin IX + 3 hydrogen peroxide (EC 1.3.3.4; PROTOPORGENOXI-RXN)
   enzyme: protoporphyrinogen oxidase, encoded by Vitvi01g02094, Vitvi07g00520, Vitvi14g01579
10. protoporphyrin IX + Fe2+ => protoheme + 2 H+ (EC 4.98.1.1; PROTOHEMEFERROCHELAT-RXN; location: periplasm (sensu Gram-negative Bacteria), cytosol)
   enzyme: ferrochelatase, encoded by Vitvi07g02003, Vitvi04g00065

Genes (16): Vitvi18g00573, Vitvi03g00862, Vitvi06g00917, Vitvi17g00074, Vitvi18g00261, Vitvi04g02288, Vitvi18g00835, Vitvi13g00147, Vitvi19g00107, Vitvi02g01016, Vitvi03g01309, Vitvi01g02094, Vitvi07g00520, Vitvi14g01579, Vitvi07g02003, Vitvi04g00065

Identifier: PWY-5918
Pathway class: Heme b Biosynthesis
Sub-pathways: heme b biosynthesis I (aerobic); tetrapyrrole biosynthesis I (from glutamate)
Linked pathways: L-glutamate -> L-glutamate Biosynthesis
Evidence in the reference record: computational

Summary (from the reference record of this pathway):
Heme (protoheme, heme b) is an iron-containing prosthetic group found in many essential proteins including cytochromes and heme-containing globins. In addition to its role in oxidative metabolism, heme also functions as a regulatory molecule in transcription, translation, protein targeting, protein stability, and cellular differentiation. Heme is a porphyrin member of the cyclic tetrapyrroles. Even though it is biosynthesized as protoheme, different derivatives of protoheme can be formed that differ in modifications to the porphyrin ring, including how it is bound to the protein, such as heme o, heme a, heme c, and heme d. The protoheme biosynthetic pathway shown here is found in some bacteria (including Escherichia coli), archaea, and plants. In these organisms the tetrapyrrole biosynthesis pathway starts with glutamate (see above and tetrapyrrole biosynthesis I (from glutamate)). In many other organisms, including animals, fungi, apicomplexan protozoa (such as the malaria parasite Plasmodium falciparum [PMID 15144063]), and members of the α-proteobacteria, the tetrapyrrole biosynthesis pathway starts with glycine and succinyl-CoA. Both the glycine and glutamate pathways are present in the chloroplast-containing Euglena gracilis (reviewed in [PMID 13680202, 15576047, 12051904, 16093570]).
